A KEGG organism pathway
Organism: Pan troglodytes (chimpanzee) (Eukaryotes > Animals > Mammals > Primates)
Derived from the reference map by orthology, which does not show that the pathway is active here.

Reaction sequence 1
(1) Glycine => 5-Aminolevulinate. Succinyl-CoA + Glycine <=> 5-Aminolevulinate + CoA + CO2 (R00830, EC 2.3.1.37). Catalysed by 5-aminolevulinate synthase: ALAS2 (473626), ALAS1 (460416), 112207863.
(2) 5-Aminolevulinate => Porphobilinogen. 2 5-Aminolevulinate <=> Porphobilinogen + 2 H2O (R00036, EC 4.2.1.24). Catalysed by porphobilinogen synthase: ALAD (464675).
(3) Porphobilinogen => Hydroxymethylbilane. 4 Porphobilinogen + H2O <=> Hydroxymethylbilane + 4 Ammonia (R00084, EC 2.5.1.61). Catalysed by hydroxymethylbilane synthase: HMBS (744366).
(4) Hydroxymethylbilane => Uroporphyrinogen III. Hydroxymethylbilane <=> Uroporphyrinogen III + H2O (R03165, EC 4.2.1.75). Catalysed by uroporphyrinogen-III synthase: UROS (450813).
(5) Uroporphyrinogen III => Coproporphyrinogen III. Uroporphyrinogen III <=> Coproporphyrinogen III + 4 CO2 (R03197, EC 4.1.1.37). Catalysed by uroporphyrinogen decarboxylase: UROD (456541).
(6) Coproporphyrinogen III => Protoporphyrinogen IX. Coproporphyrinogen III + Oxygen <=> Protoporphyrinogen IX + 2 CO2 + 2 H2O (R03220, EC 1.3.3.3). Catalysed by coproporphyrinogen III oxidase: CPOX (460544).
(7) Protoporphyrinogen IX => Protoporphyrin. Protoporphyrinogen IX + 3 Oxygen <=> Protoporphyrin + 3 Hydrogen peroxide (R03222, EC 1.3.3.4). Catalysed by protoporphyrinogen/coproporphyrinogen III oxidase: PPOX (457450).
(8) Protoporphyrin => Heme. Protoporphyrin + Fe2+ <=> Heme + 2 H+ (R00310, EC 4.98.1.1). Catalysed by protoporphyrin/coproporphyrin ferrochelatase: FECH (455437).

Reaction sequence 2 (genes listed for only part of it)
(1) L-Glutamyl-tRNA(Glu) => (S)-4-Amino-5-oxopentanoate. Reaction R04109. No gene is listed for this step.
(2) (S)-4-Amino-5-oxopentanoate => 5-Aminolevulinate. Reaction R02272. No gene is listed for this step.
(3) 5-Aminolevulinate => Porphobilinogen. Reaction R00036 (ALAD), as in step 2 of reaction sequence 1.
(4) Porphobilinogen => Hydroxymethylbilane. Reaction R00084 (HMBS), as in step 3 of reaction sequence 1.
(5) Hydroxymethylbilane => Uroporphyrinogen III. Reaction R03165 (UROS), as in step 4 of reaction sequence 1.
(6) Uroporphyrinogen III => Coproporphyrinogen III. Reaction R03197 (UROD), as in step 5 of reaction sequence 1.
(7) Coproporphyrinogen III => Coproporphyrin III. Coproporphyrinogen III + 3 Oxygen <=> Coproporphyrin III + 3 Hydrogen peroxide (R04178, EC 1.3.3.15). Catalysed by protoporphyrinogen/coproporphyrinogen III oxidase: PPOX.
(8) Coproporphyrin III => Fe-coproporphyrin III. Fe-coproporphyrin III + 2 H+ <=> Coproporphyrin III + Fe2+ (R11329, EC 4.99.1.9). Catalysed by protoporphyrin/coproporphyrin ferrochelatase: FECH.
(9) Fe-coproporphyrin III => Heme. Reaction R11522. No gene is listed for this step.

Further reactions
  L-Glutamate => L-Glutamyl-tRNA(Glu). tRNA(Glu) + L-Glutamate + ATP <=> L-Glutamyl-tRNA(Glu) + Diphosphate + AMP (R05578, EC 6.1.1.17). Catalysed by glutamyl-tRNA synthetase: EARS2 (744351); bifunctional glutamyl/prolyl-tRNA synthetase: EPRS1 (457746).
  Cob(II)yrinate a,c diamide => Adenosyl cobyrinate a,c diamide. 2 ATP + 2 Cob(II)yrinate a,c diamide + [Reduced NADPH---hemoprotein reductase] <=> 2 Triphosphate + 2 Adenosyl cobyrinate a,c diamide + [Oxidized NADPH---hemoprotein reductase] (R12184, EC 2.5.1.17). Catalysed by cob(I)alamin adenosyltransferase: MMAB (452403).
  Cob(I)yrinate a,c diamide => Adenosyl cobyrinate a,c diamide. Cob(I)yrinate a,c diamide + ATP <=> Adenosyl cobyrinate a,c diamide + Triphosphate (R05220, EC 2.5.1.17). Catalysed by cob(I)alamin adenosyltransferase: MMAB.
  Uroporphyrinogen I => Coproporphyrinogen I. Uroporphyrinogen I <=> Coproporphyrinogen I + 4 CO2 (R04972, EC 4.1.1.37). Catalysed by uroporphyrinogen decarboxylase: UROD.
  Heme <=> Biliverdin + Fe2+. Heme + 3 [Reduced NADPH---hemoprotein reductase] + 3 Oxygen <=> Biliverdin + CO + Fe2+ + 3 [Oxidized NADPH---hemoprotein reductase] + 3 H2O (R00311, EC 1.14.14.18). Catalysed by heme oxygenase 1: HMOX1 (470195); heme oxygenase 2: HMOX2 (453880).
  Fe2+ => Fe3+. Oxygen + 4 Fe2+ + 4 H+ <=> 4 Fe3+ + 2 H2O (R00078, EC 1.16.3.1). Catalysed by ceruloplasmin: CP (460768), CPHL1 (471082); hephaestin: HEPH (465679), HEPHL1 (451487); frataxin: FXN (737660).
  Biliverdin => Bilirubin. Bilirubin + NAD+ <=> Biliverdin + NADH + H+ (R02391, EC 1.3.1.24). Catalysed by biliverdin reductase: BLVRA (463366); biliverdin reductase / flavin reductase: BLVRB (456039).
  Bilirubin => Bilirubin beta-diglucuronide. 2 UDP-glucuronate + Bilirubin <=> 2 UDP + Bilirubin beta-diglucuronide (R02389, EC 2.4.1.17). Catalysed by glucuronosyltransferase: UGT2B4 (461285), 461289, UGT2A3 (471220), UGT2B7 (471218), UGT2A2 (742890), 471217, 100611992, 471219, 743607, 461287, 107973969.
  Bilirubin beta-diglucuronide => D-Urobilinogen. Bilirubin beta-diglucuronide + 2 H2O + 3 Reduced acceptor <=> D-Urobilinogen + 2 D-Glucuronate + 3 Acceptor (R04979, EC 3.2.1.31). Catalysed by beta-glucuronidase: GUSB (463443).
  Biliverdin => Bilirubin. Bilirubin + NADP+ <=> Biliverdin + NADPH + H+ (R02393, EC 1.3.1.24). Catalysed by biliverdin reductase: BLVRA; biliverdin reductase / flavin reductase: BLVRB.
  Heme => Cytochrome c. Cytochrome c <=> Apocytochrome c + Heme (R02480, EC 4.4.1.17). Catalysed by cytochrome c heme-lyase: HCCS (465489).
  Heme => Heme O. Heme + H2O + trans,trans-Farnesyl diphosphate <=> Heme O + Diphosphate (R07411, EC 2.5.1.141). Catalysed by heme o synthase: COX10 (465445).
  Heme O => Heme A. Heme O + H2O + 2 Acceptor <=> Heme A + 2 Reduced acceptor (R07412, EC 1.17.99.9). Catalysed by heme a synthase: COX15 (744451).
  Cob(I)alamin => Cobamide coenzyme. ATP + Cob(I)alamin <=> Triphosphate + Cobamide coenzyme (R01492, EC 2.5.1.17). Catalysed by cob(I)alamin adenosyltransferase: MMAB.
  Cobinamide => Adenosyl cobinamide. ATP + Cobinamide <=> Triphosphate + Adenosyl cobinamide (R07268, EC 2.5.1.17). Catalysed by cob(I)alamin adenosyltransferase: MMAB.

Name of this pathway: Porphyrin metabolism - Pan troglodytes (chimpanzee)
KEGG pathway ptr00860
Class: Metabolism > Metabolism of cofactors and vitamins

Porphyrins are a group of chemical compounds with the backbone ring structure consisting of four linked pyrrole units. Metal complexes of porphyrins, as well as those of corrinoids with the one-carbon shorter ring structure, play important biological roles. They include iron-containing heme, magnesium-containing chlorophyll, nickel-containing coenzyme F430 and cobalt-containing cobamide (such as vitamin B12 coenzyme) as shown in this map.

Modules complete in this genome
  Heme biosynthesis, animals and fungi, glycine => heme (M00868)
